EMBL GEMs Fictibacillus phosphorivorans G25 29: Pyruvate metabolism
Organism: Fictibacillus phosphorivorans G25 29
7 reactions and 7 genes.
The model file names no subsystems; reactions are grouped by the subsystem or pathway that their identifiers have in BiGG, VMH, KEGG or MetaCyc, so a group may be only a fragment of its pathway.

- Acetate + ATP <=> Acetyl phosphate + ADP in the cytosol. Acetate kinase (EC 2.7.2.15), encoded by WP_066396819.1.
- Acetyl-CoA + Phosphate <=> Acetyl phosphate + CoA in the cytosol. Phosphotransacetylase (EC 2.3.1.8), encoded by WP_066399140.1.
- Acetate + ATP + CoA => Acetyl-CoA + AMP + Diphosphate in the cytosol. Acetyl-CoA synthetase (EC 6.2.1.1), encoded by WP_066396858.1 or (WP_066391763.1 and WP_066396834.1).
- Acetaldehyde + CoA + NAD+ <=> Acetyl-CoA + H+ + NADH in the cytosol. Acetaldehyde dehydrogenase (acetylating) (EC 1.2.1.10), encoded by WP_066391902.1.
- D-Lactate + NAD+ <=> H+ + NADH + Pyruvate in the cytosol. D-lactate dehydrogenase (EC 1.1.1.28), no gene assigned.
- Acetaldehyde + H+ + NADH => Ethanol + NAD+ in the cytosol. Alcohol dehydrogenase  reverse rxn  acetaldehyde   ethanol (EC 1.1.1.71), encoded by WP_066392353.1.
- Ethanol + NAD+ <=> Acetaldehyde + H+ + NADH in the cytosol. Alcohol dehydrogenase (ethanol) (EC 1.1.1.71), encoded by WP_066392353.1.